Organism: Planococcus donghaensis. Proteins placed by automatic annotation (unreviewed entries).

Member: preQ1 synthase (EC 1.7.1.13). Genes: queF (BCM40_14795, A0A1C7EMH2)
  7-aminomethyl-7-carbaguanine + 2 NADP(+) = 7-cyano-7-carbaguanine + 2 NADPH + 3 H(+) [RHEA:13409]
Member: tRNA-guanosine(34) preQ1 transglycosylase (EC 2.4.2.29). Genes: tgt (BCM40_09395, A0A1C7EIL8)
  7-aminomethyl-7-carbaguanine + guanosine(34) in tRNA = 7-aminomethyl-7-carbaguanosine(34) in tRNA + guanine [RHEA:24104]
Member: S-adenosylmethionine:tRNA ribosyltransferase-isomerase (EC 2.4.99.17). Genes: queA (BCM40_09400, A0A1C7EIT4)
  7-aminomethyl-7-carbaguanosine(34) in tRNA + S-adenosyl-L-methionine = epoxyqueuosine(34) in tRNA + adenine + L-methionine + 2 H(+) [RHEA:32155]

Pathway: tRNA-queuosine biosynthesis (trna modification) in Planococcus donghaensis.
